# Cytoskeleton organisation > microtubular network > microtubule Tubulin heterodimer formation > Augmin gamma-Tubulin Ring Complex recruiting complex > accessory component GIP1

Organism: Carpinus fangiana
Source: MapMan bin assignment (PLAZA 5.0)

Genes assigned to this bin (3):
- Cfa019982
- Cfa010947
- Cfa026630

Identifier: 20.1.2.2.10
Parent bin: Cytoskeleton organisation > microtubular network > microtubule Tubulin heterodimer formation > Augmin gamma-Tubulin Ring Complex recruiting complex
